# Chromatin organisation > DNA methylation > RNA-directed DNA methylation (RdDM) pathway > siRNA-integrating factor (AGO)

Organism: Physcomitrium patens
Source: MapMan bin assignment (MapMan store resource 542)

Genes assigned to this bin (3):
- pp3c18_9600v3.1
- pp3c19_20670v3.1
- pp3c4_26780v3.1

Identifier: 12.5.1.13
Parent bin: Chromatin organisation > DNA methylation > RNA-directed DNA methylation (RdDM) pathway
